# ABC transporters - Aythya fuligula (tufted duck)
KEGG pathway aful02010
Organism: Aythya fuligula (tufted duck) (Eukaryotes > Animals > Birds > Anseriformes)
Derived from the reference map by orthology, which does not show that the pathway is active here.
Class: Environmental Information Processing > Membrane transport

The ATP-binding cassette (ABC) transporters form one of the largest known protein families, and are widespread in bacteria, archaea, and eukaryotes. They couple ATP hydrolysis to active transport of a wide variety of substrates such as ions, sugars, lipids, sterols, peptides, proteins, and drugs. The structure of a prokaryotic ABC transporter usually consists of three components; typically two integral membrane proteins each having six transmembrane segments, two peripheral proteins that bind and hydrolyze ATP, and a periplasmic (or lipoprotein) substrate-binding protein. Many of the genes for the three components form operons as in fact observed in many bacterial and archaeal genomes. On the other hand, in a typical eukaryotic ABC transporter, the membrane spanning protein and the ATP-binding protein are fused, forming a multi-domain protein with the membrane-spanning domain (MSD) and the nucleotide-binding domain (NBD).

## Genes
- 116487517: gallinacin-14-like [K23125]
- ABCA7 (116499079): phospholipid-transporting ATPase ABCA7 [K05641]
- ABCA1 (116500367): phospholipid-transporting ATPase ABCA1 isoform X1 [K05641]
- ABCA2 (116496786): ATP-binding cassette sub-family A member 2 isoform X1 [K05642]
- ABCA3 (116495124): ATP-binding cassette sub-family A member 3 [K05643]
- ABCA4 (116491680): retinal-specific phospholipid-transporting ATPase ABCA4 [K05644]
- ABCA12 (116490819): ATP-binding cassette sub-family A member 12 [K05646]
- ABCA13 (116485612): LOW QUALITY PROTEIN: ATP-binding cassette sub-family A member 13 [K05647]
- ABCA5 (116496625): ATP-binding cassette sub-family A member 5 [K05648]
- 116496551: ATP-binding cassette sub-family A member 10-like [K05651]
- 116496552: ATP-binding cassette sub-family A member 9-like [K05651]
- TAP1 (116500214): antigen peptide transporter 1 [K05653; EC 7.4.2.14]
- TAP2 (116500246): antigen peptide transporter 2 [K05654; EC 7.4.2.14]
- ABCB8 (116486712): mitochondrial potassium channel ATP-binding subunit [K05655]
- ABCB9 (116496227): ATP-binding cassette sub-family B member 9 [K05656]
- ABCB10 (116487194): ATP-binding cassette sub-family B member 10, mitochondrial [K05657]
- ABCB1 (116485839): ATP-dependent translocase ABCB1 [K05658; EC 7.6.2.2]
- 116485948: ATP-dependent translocase ABCB1-like [K05659; EC 7.6.2.2]
- ABCB5 (116485834): ATP-binding cassette sub-family B member 5 isoform X1 [K05660]
- ABCB6 (116490774): ATP-binding cassette sub-family B member 6, mitochondrial [K05661]
- ABCB7 (116494473): ATP-binding cassette sub-family B member 7, mitochondrial [K05662]
- ABCB11 (116490707): bile salt export pump isoform X1 [K05664]
- 116495215: multidrug resistance-associated protein 1 isoform X1 [K05665; EC 7.6.2.3]
- ABCC2 (116491421): canalicular multispecific organic anion transporter 1 [K05666]
- ABCC3 (116496589): canalicular multispecific organic anion transporter 2 [K05667]
- ABCC4 (116491919): multidrug resistance-associated protein 4 isoform X1 [K05673]
- ABCC5 (116492448): multidrug resistance-associated protein 5 isoform X1 [K05668]
- 116495472: multidrug resistance-associated protein 6-like [K05669]
- ABCC10 (116487156): multidrug resistance-associated protein 7 [K05674]
- 116502225: multidrug resistance-associated protein 1-like isoform X1 [K05670]
- CFTR (116501959): cystic fibrosis transmembrane conductance regulator [K05031; EC 5.6.1.6]
- ABCC8 (116490265): ATP-binding cassette sub-family C member 8 [K05032]
- ABCC9 (116502231): ATP-binding cassette sub-family C member 9 isoform X1 [K05033]
- ABCD2 (116502200): ATP-binding cassette sub-family D member 2 [K05676; EC 7.6.2.4]
- ABCD3 (116491770): ATP-binding cassette sub-family D member 3 [K05677; EC 7.6.2.4]
- ABCD4 (116489872): ATP-binding cassette sub-family D member 4 isoform X1 [K05678; EC 7.6.2.8]
- ABCG1 (116502219): ATP-binding cassette sub-family G member 1 [K05679]
- ABCG4 (116497898): ATP-binding cassette sub-family G member 4 [K05680]
- ABCG2 (116488872): broad substrate specificity ATP-binding cassette transporter ABCG2 isoform X1 [K05681]
- 116491592: broad substrate specificity ATP-binding cassette transporter ABCG2-like [K05681]
- ABCG5 (116488067): ATP-binding cassette sub-family G member 5 [K05683]
- ABCG8 (116487183): ATP-binding cassette sub-family G member 8 [K05684]
